A KEGG organism pathway
Organism: Sphingomonas morindae (Prokaryotes > Bacteria > Alphaproteobacteria > Sphingomonas)
The steps and any description are KEGG's general ones. This genome's genes are matched to them by orthology.
Only part of this genome's gene assignments is listed here.

[Reaction sequence 1 (genes listed for only part of it)]
Step 1: Palmitoyl-CoA => trans-Hexadec-2-enoyl-CoA. Reaction R01279.
Step 2: trans-Hexadec-2-enoyl-CoA <=> (S)-3-Hydroxyhexadecanoyl-CoA. (S)-3-Hydroxyhexadecanoyl-CoA <=> trans-Hexadec-2-enoyl-CoA + H2O (R04738, EC 4.2.1.17). Catalysed by enoyl-CoA hydratase: LHA26_10910.
Step 3: (S)-3-Hydroxyhexadecanoyl-CoA <=> 3-Oxopalmitoyl-CoA. (S)-3-Hydroxyhexadecanoyl-CoA + NAD+ <=> 3-Oxopalmitoyl-CoA + NADH + H+ (R04737, EC 1.1.1.35). Catalysed by 3-hydroxyacyl-CoA dehydrogenase: LHA26_10385.
Step 4: 3-Oxopalmitoyl-CoA <=> Tetradecanoyl-CoA + Acetyl-CoA. Tetradecanoyl-CoA + Acetyl-CoA <=> CoA + 3-Oxopalmitoyl-CoA (R03991, EC 2.3.1.16). Catalysed by acetyl-CoA acyltransferase: LHA26_10380.
Step 5: Tetradecanoyl-CoA => trans-Tetradec-2-enoyl-CoA. Reaction R03990.
Step 6: trans-Tetradec-2-enoyl-CoA <=> (S)-3-Hydroxytetradecanoyl-CoA. (S)-3-Hydroxytetradecanoyl-CoA <=> trans-Tetradec-2-enoyl-CoA + H2O (R04740, EC 4.2.1.17). Catalysed by enoyl-CoA hydratase: LHA26_10910.
Step 7: (S)-3-Hydroxytetradecanoyl-CoA <=> 3-Oxotetradecanoyl-CoA. (S)-3-Hydroxytetradecanoyl-CoA + NAD+ <=> 3-Oxotetradecanoyl-CoA + NADH (R04739, EC 1.1.1.35). Catalysed by 3-hydroxyacyl-CoA dehydrogenase: LHA26_10385.
Step 8: 3-Oxotetradecanoyl-CoA <=> Lauroyl-CoA + Acetyl-CoA. Lauroyl-CoA + Acetyl-CoA <=> CoA + 3-Oxotetradecanoyl-CoA (R03858, EC 2.3.1.16). Catalysed by acetyl-CoA acyltransferase: LHA26_10380.
Step 9: Lauroyl-CoA => 2-trans-Dodecenoyl-CoA. Reaction R03857.
Step 10: 2-trans-Dodecenoyl-CoA <=> (S)-3-Hydroxydodecanoyl-CoA. (S)-3-Hydroxydodecanoyl-CoA <=> 2-trans-Dodecenoyl-CoA + H2O (R04170, EC 4.2.1.17). Catalysed by enoyl-CoA hydratase: LHA26_10910.
Step 11: (S)-3-Hydroxydodecanoyl-CoA <=> 3-Oxododecanoyl-CoA. (S)-3-Hydroxydodecanoyl-CoA + NAD+ <=> 3-Oxododecanoyl-CoA + NADH + H+ (R04741, EC 1.1.1.35). Catalysed by 3-hydroxyacyl-CoA dehydrogenase: LHA26_10385.
Step 12: 3-Oxododecanoyl-CoA <=> Decanoyl-CoA + Acetyl-CoA. Decanoyl-CoA + Acetyl-CoA <=> CoA + 3-Oxododecanoyl-CoA (R04742, EC 2.3.1.16). Catalysed by acetyl-CoA acyltransferase: LHA26_10380.
Step 13: Decanoyl-CoA => trans-Dec-2-enoyl-CoA. Reaction R04754.
Step 14: trans-Dec-2-enoyl-CoA <=> (S)-Hydroxydecanoyl-CoA. (S)-Hydroxydecanoyl-CoA <=> trans-Dec-2-enoyl-CoA + H2O (R04744, EC 4.2.1.17). Catalysed by enoyl-CoA hydratase: LHA26_10910.
Step 15: (S)-Hydroxydecanoyl-CoA <=> 3-Oxodecanoyl-CoA. (S)-Hydroxydecanoyl-CoA + NAD+ <=> 3-Oxodecanoyl-CoA + NADH + H+ (R04743, EC 1.1.1.35). Catalysed by 3-hydroxyacyl-CoA dehydrogenase: LHA26_10385.
Step 16: 3-Oxodecanoyl-CoA <=> Octanoyl-CoA + Acetyl-CoA. Octanoyl-CoA + Acetyl-CoA <=> CoA + 3-Oxodecanoyl-CoA (R03778, EC 2.3.1.16). Catalysed by acetyl-CoA acyltransferase: LHA26_10380.
Step 17: Octanoyl-CoA => trans-Oct-2-enoyl-CoA. Reaction R03777.
Step 18: trans-Oct-2-enoyl-CoA <=> (S)-3-Hydroxyoctanoyl-CoA. (S)-3-Hydroxyoctanoyl-CoA <=> trans-Oct-2-enoyl-CoA + H2O (R04746, EC 4.2.1.17). Catalysed by enoyl-CoA hydratase: LHA26_10910.
Step 19: (S)-3-Hydroxyoctanoyl-CoA <=> 3-Oxooctanoyl-CoA. (S)-3-Hydroxyoctanoyl-CoA + NAD+ <=> 3-Oxooctanoyl-CoA + NADH + H+ (R04745, EC 1.1.1.35). Catalysed by 3-hydroxyacyl-CoA dehydrogenase: LHA26_10385.
Step 20: 3-Oxooctanoyl-CoA <=> Hexanoyl-CoA + Acetyl-CoA. Hexanoyl-CoA + Acetyl-CoA <=> CoA + 3-Oxooctanoyl-CoA (R04747, EC 2.3.1.16). Catalysed by acetyl-CoA acyltransferase: LHA26_10380.
Step 21: Hexanoyl-CoA => trans-Hex-2-enoyl-CoA. Reaction R04751.
Step 22: trans-Hex-2-enoyl-CoA <=> (S)-Hydroxyhexanoyl-CoA. (S)-Hydroxyhexanoyl-CoA <=> trans-Hex-2-enoyl-CoA + H2O (R04749, EC 4.2.1.17). Catalysed by enoyl-CoA hydratase: LHA26_10910.
Step 23: (S)-Hydroxyhexanoyl-CoA <=> 3-Oxohexanoyl-CoA. (S)-Hydroxyhexanoyl-CoA + NAD+ <=> 3-Oxohexanoyl-CoA + NADH + H+ (R04748, EC 1.1.1.35). Catalysed by 3-hydroxyacyl-CoA dehydrogenase: LHA26_10385.
Step 24: 3-Oxohexanoyl-CoA <=> Butanoyl-CoA + Acetyl-CoA. Acetyl-CoA + Butanoyl-CoA <=> CoA + 3-Oxohexanoyl-CoA (R01177, EC 2.3.1.16, 2.3.1.9). Catalysed by acetyl-CoA C-acetyltransferase: LHA26_00235, LHA26_12305; acetyl-CoA acyltransferase: LHA26_10380.
Step 25: Butanoyl-CoA => Crotonoyl-CoA. Reaction R01175.
Step 26: Crotonoyl-CoA <=> (S)-3-Hydroxybutanoyl-CoA. (S)-3-Hydroxybutanoyl-CoA <=> Crotonoyl-CoA + H2O (R03026, EC 4.2.1.17). Catalysed by enoyl-CoA hydratase: LHA26_10910.
Step 27: (S)-3-Hydroxybutanoyl-CoA <=> Acetoacetyl-CoA. (S)-3-Hydroxybutanoyl-CoA + NAD+ <=> Acetoacetyl-CoA + NADH + H+ (R01975, EC 1.1.1.35). Catalysed by 3-hydroxyacyl-CoA dehydrogenase: LHA26_10385.
Step 28: Acetoacetyl-CoA <=> Acetyl-CoA. 2 Acetyl-CoA <=> CoA + Acetoacetyl-CoA (R00238, EC 2.3.1.16, 2.3.1.9). Catalysed by acetyl-CoA C-acetyltransferase: LHA26_00235, LHA26_12305; acetyl-CoA acyltransferase: LHA26_10380.

[Further reactions]
Hexadecanoic acid <=> Palmitoyl-CoA. ATP + Hexadecanoic acid + CoA <=> AMP + Palmitoyl-CoA + Diphosphate (R01280, EC 6.2.1.3). Catalysed by long-chain-fatty-acid---CoA ligase: LHA26_01345, LHA26_10365.
Glutaryl-CoA => Crotonoyl-CoA. Glutaryl-CoA + FAD <=> FADH2 + Crotonoyl-CoA + CO2 (R02487, EC 1.3.8.6). Catalysed by glutaryl-CoA dehydrogenase: LHA26_08190.
Primary alcohol <=> Aldehyde. Primary alcohol + NAD+ <=> Aldehyde + NADH + H+ (R00623, EC 1.1.1.1). Catalysed by S-(hydroxymethyl)glutathione dehydrogenase / alcohol dehydrogenase: LHA26_05825.
Oxidized rubredoxin => Reduced rubredoxin. 2 Reduced rubredoxin + NAD+ + H+ <=> 2 Oxidized rubredoxin + NADH (R02000, EC 1.18.1.3). Catalysed by 3-phenylpropionate/trans-cinnamate dioxygenase ferredoxin reductase component: LHA26_18695.

Name of this pathway: Fatty acid degradation - Sphingomonas morindae
KEGG pathway smor00071
Class: Metabolism > Lipid metabolism

[Modules complete in this genome]
beta-Oxidation, acyl-CoA synthesis (M00086)
